Histidine biosynthesis in Desulfocapsa sulfexigens DSM 10523

Genome GCF_000341395.1 (Thermodesulfobacteriota); 10 of 11 orthologous groups present.

- PrsA, Phosphoribosylpyrophosphate synthetase (COG0462; EC 2.7.6.1): UWK_RS12365 (WP_015404718.1, 312 aa), UWK_RS17545 (WP_015405736.1, 306 aa)
  D-ribose 5-phosphate + ATP = 5-phospho-alpha-D-ribose 1-diphosphate + AMP + H(+)
- HisG, ATP phosphoribosyltransferase (COG0040; EC 2.4.2.17): UWK_RS14925 (WP_015405222.1, 290 aa)
  1-(5-phospho-beta-D-ribosyl)-ATP + diphosphate = 5-phospho-alpha-D-ribose 1-diphosphate + ATP
- HisI1, Phosphoribosyl-AMP cyclohydrolase (COG0139; EC 3.5.4.19): UWK_RS14930 (WP_015405223.1, 127 aa)
  1-(5-phospho-beta-D-ribosyl)-5'-AMP + H2O = 1-(5-phospho-beta-D-ribosyl)-5-[(5-phospho-beta-D-ribosylamino)methylideneamino]imidazole-4-carboxamide
- HisA, Phosphoribosylformimino-5-aminoimidazole carboxamide ribonucleotide (ProFAR) isomerase (COG0106; EC 5.3.1.16): UWK_RS01505 (WP_015402580.1, 255 aa)
  1-(5-phospho-beta-D-ribosyl)-5-[(5-phospho-beta-D-ribosylamino)methylideneamino]imidazole-4-carboxamide = 5-[(5-phospho-1-deoxy-D-ribulos-1-ylimino)methylamino]-1-(5-phospho-beta-D-ribosyl)imidazole-4-carboxamide
- HisF, Imidazole glycerol-phosphate, synthase subunit (COG0107; EC 4.3.2.10): UWK_RS16120 (WP_015405461.1, 531 aa), UWK_RS19985 (WP_208598473.1, 157 aa), UWK_RS19990 (WP_265588653.1, 101 aa)
  5-[(5-phospho-1-deoxy-D-ribulos-1-ylimino)methylamino]-1-(5-phospho-beta-D-ribosyl)imidazole-4-carboxamide + L-glutamine = D-erythro-1-(imidazol-4-yl)glycerol 3-phosphate + 5-amino-1-(5-phospho-beta-D-ribosyl)imidazole-4-carboxamide + L-glutamate + H(+)
- HisH, Imidazole glycerol-phosphate synthase, glutamine amidotransferase subunit (COG0118; EC 4.3.2.10): UWK_RS12160 (WP_015404675.1, 215 aa), UWK_RS16120 (WP_015405461.1, 531 aa)
  5-[(5-phospho-1-deoxy-D-ribulos-1-ylimino)methylamino]-1-(5-phospho-beta-D-ribosyl)imidazole-4-carboxamide + L-glutamine = D-erythro-1-(imidazol-4-yl)glycerol 3-phosphate + 5-amino-1-(5-phospho-beta-D-ribosyl)imidazole-4-carboxamide + L-glutamate + H(+)
- HisB2, Imidazole glycerol-phosphate dehydratase (COG0131; EC 4.2.1.19): UWK_RS17610 (WP_015405748.1, 199 aa)
  D-erythro-1-(imidazol-4-yl)glycerol 3-phosphate = 3-(imidazol-4-yl)-2-oxopropyl phosphate + H2O
- HisB1/GmhB, Histidinol phosphatase, HAD superfamily (COG0241; EC 3.1.3.15): UWK_RS14060 (WP_015405052.1, 208 aa)
  L-histidinol phosphate + H2O = L-histidinol + phosphate
- HIS2, Histidinol phosphatase, PHP family (COG1387; EC 3.1.3.15): UWK_RS17230 (WP_015405672.1, 265 aa)
  L-histidinol phosphate + H2O = L-histidinol + phosphate
- HisD, Histidinol dehydrogenase (COG0141; EC 1.1.1.23): UWK_RS17575 (WP_015405742.1, 436 aa)
  L-histidinol + 2 NAD(+) + H2O = L-histidine + 2 NADH + 3 H(+)
Not found in this genome: HisI2 (COG0140)
